Protoheme biosynthesis in Luteimonas gilva

Class: Porphyrin-containing compound metabolism. Proteins placed by automatic annotation (unreviewed entries).

Sub-pathway: protoheme from protoporphyrin-IX
Step 1 of 1: protoporphyrin ferrochelatase (EC 4.98.1.1); coproporphyrin ferrochelatase (EC 4.99.1.9). Genes: hemH (FCE95_13790, A0A4U5JI98)
  heme b + 2 H(+) = protoporphyrin IX + Fe(2+) [RHEA:22584]
  Fe-coproporphyrin III + 2 H(+) = coproporphyrin III + Fe(2+) [RHEA:49572]

Not placed at a step:
Other members. Genes: FCE95_09095 (A0A4V5ZQ65)
